Organism: Castanea mollissima
Source: PlantRegMap (part 17 of 24)

Genes with the motif in their promoter, continued:
maker-scaffold04373-augustus-gene-0.13, g18520, g29074, augustus_masked-scaffold02599-abinit-gene-0.0, maker-scaffold00778-snap-gene-0.39, maker-scaffold37313-augustus-gene-0.2, g72821, snap_masked-scaffold04128-abinit-gene-0.9, g3639, augustus_masked-scaffold24353-abinit-gene-0.0, g11308, maker-scaffold00878-snap-gene-0.41, g29106, g78029, maker-scaffold14861-augustus-gene-0.6, g64506, g70050, g56064, maker-scaffold02797-augustus-gene-0.20, g73246, maker-scaffold00026-snap-gene-1.44, maker-scaffold16432-augustus-gene-0.3, g52626, g42088, augustus_masked-scaffold00911-abinit-gene-0.1,
maker-scaffold01894-snap-gene-0.20, maker-scaffold04070-snap-gene-0.13, g64323, g18133, g68363, g70730, maker-scaffold18753-augustus-gene-0.6, g46909, g48827, g73444, g68541, g40609, g1674, g49758, g9820, g24198, maker-scaffold03702-augustus-gene-0.19, g75389, g12256, g21050, g52014, maker-scaffold00479-augustus-gene-0.30, maker-scaffold00809-snap-gene-0.46, g26050, g48354,
g68403, maker-scaffold23716-augustus-gene-0.4, augustus_masked-scaffold00729-abinit-gene-0.0, g2746, maker-scaffold34514-snap-gene-0.0, augustus_masked-scaffold03229-abinit-gene-0.5, g27082, maker-scaffold01500-snap-gene-0.27, g50495, g38726, augustus_masked-scaffold00629-abinit-gene-0.26, augustus_masked-scaffold00068-abinit-gene-1.5, maker-scaffold02829-snap-gene-0.29, g1270, g62546, g11955, g12499, g33286, maker-scaffold03657-augustus-gene-0.16, g27313, snap_masked-scaffold01671-abinit-gene-0.12, g8219, g8159, maker-scaffold02451-snap-gene-0.30, maker-scaffold19136-augustus-gene-0.3,
maker-scaffold13865-augustus-gene-0.3, g59230, augustus_masked-scaffold00375-abinit-gene-1.0, g33797, g55628, g1974, g42319, maker-scaffold17015-snap-gene-0.5, maker-scaffold00112-augustus-gene-0.18, augustus_masked-scaffold04799-abinit-gene-0.1, g3631, g41245, augustus_masked-scaffold00103-abinit-gene-1.11, maker-scaffold03136-snap-gene-0.29, g15282, g18816, maker-scaffold01980-augustus-gene-0.34, g27463, maker-scaffold05072-snap-gene-0.21, maker-scaffold00623-augustus-gene-0.35, g42237, maker-scaffold14797-snap-gene-0.6, g26172, maker-scaffold06405-augustus-gene-0.6, g73861,
augustus_masked-scaffold13278-abinit-gene-0.3, maker-scaffold30049-snap-gene-0.4, g22486, g28194, g4606, maker-scaffold02914-snap-gene-0.17, g54769, g33467, g53427, augustus_masked-scaffold07128-abinit-gene-0.2, g80310, snap_masked-scaffold01457-abinit-gene-0.23, g43452, g24618, augustus_masked-scaffold28698-abinit-gene-0.1, maker-scaffold04662-augustus-gene-0.23, g13439, augustus_masked-scaffold00053-abinit-gene-1.13, maker-scaffold04469-snap-gene-0.20, g57641, snap_masked-scaffold00317-abinit-gene-0.19, maker-scaffold00970-augustus-gene-0.39, snap_masked-scaffold11589-abinit-gene-0.5, g2856, maker-scaffold10248-snap-gene-0.5,
maker-scaffold00144-snap-gene-1.28, maker-scaffold05333-augustus-gene-0.18, g20194, g63965, g48613, g10029, g30647, g54934, g12879, g36049, g20941, augustus_masked-scaffold00351-abinit-gene-0.2, g3227, g33691, g54759, maker-scaffold04375-snap-gene-0.19, g77868, g45526, g54621, g24451, g42738, maker-scaffold00394-snap-gene-1.27, maker-scaffold06107-augustus-gene-0.13, maker-scaffold25629-snap-gene-0.5, maker-scaffold07253-augustus-gene-0.5,
g14350, snap_masked-scaffold03040-abinit-gene-0.13, maker-scaffold02342-snap-gene-0.23, g27376, g13830, g43997, g55520, maker-scaffold00852-augustus-gene-0.16, maker-scaffold23450-snap-gene-0.3, g53188, g43080, g62245, augustus_masked-scaffold00664-abinit-gene-0.9, g24780, g59240, snap_masked-scaffold01528-abinit-gene-0.25, g46611, g46410, maker-scaffold07939-augustus-gene-0.10, augustus_masked-scaffold01258-abinit-gene-0.6, g49681, augustus_masked-scaffold05358-abinit-gene-0.1, g68707, g73850, g68130,
augustus_masked-scaffold05062-abinit-gene-0.4, g3501, g75414, g13196, g22276, g50147, snap_masked-scaffold05924-abinit-gene-0.20, g56780, g65738, augustus_masked-scaffold06101-abinit-gene-0.1, augustus_masked-scaffold11955-abinit-gene-0.3, g40436, maker-scaffold00506-augustus-gene-0.28, g63348, g16552, g50819, maker-scaffold12387-snap-gene-0.6, g17013, maker-scaffold01973-snap-gene-0.26, augustus_masked-scaffold03726-abinit-gene-0.5, g54497, g57735, g21687, g57116, maker-scaffold00516-augustus-gene-0.32,
g62855, g5043, g18472, g30133, maker-scaffold00289-augustus-gene-1.16, g42940, maker-scaffold11652-augustus-gene-0.3, g71920, snap_masked-scaffold16279-abinit-gene-0.3, augustus_masked-scaffold02550-abinit-gene-0.5, g41028, maker-scaffold13633-augustus-gene-0.2, g47658, maker-scaffold00215-snap-gene-1.20, g72226, g71735, g24343, maker-scaffold06536-augustus-gene-0.19, g48554, g62037, maker-scaffold02033-snap-gene-0.32, g8451, maker-scaffold01828-augustus-gene-0.22, g3218, g8864,
g2806, g72483, g57816, g60483, maker-scaffold02159-snap-gene-0.34, g39103, g58308, g12709, snap_masked-scaffold06257-abinit-gene-0.6, g50854, g32467, maker-scaffold01579-augustus-gene-0.26, g31711, maker-scaffold02996-augustus-gene-0.19, g13903, augustus_masked-scaffold24330-abinit-gene-0.1, g60207, maker-scaffold12575-augustus-gene-0.6, g21568, g27467, g53514, g31288, maker-scaffold00666-augustus-gene-0.44, g38490, maker-scaffold05487-snap-gene-0.21,
g38838, maker-scaffold03231-augustus-gene-0.20, maker-scaffold09500-snap-gene-0.12, augustus_masked-scaffold27465-abinit-gene-0.0, maker-scaffold13119-snap-gene-0.5, maker-scaffold00509-snap-gene-0.35, maker-scaffold02418-augustus-gene-0.23, maker-scaffold14319-augustus-gene-0.10, g35811, maker-scaffold03338-snap-gene-0.20, g64774, augustus_masked-scaffold01727-abinit-gene-0.2, g12302, g28315, maker-scaffold04559-snap-gene-0.22, g78600, g10148, g23597, g44308, g13188, maker-scaffold00458-augustus-gene-0.39, g41737, augustus_masked-scaffold02135-abinit-gene-0.0, g4366, g6401,
g75749, maker-scaffold05400-snap-gene-0.20, g72691, maker-scaffold00883-augustus-gene-0.26, g9080, g20057, g18425, g53623, maker-scaffold31395-snap-gene-0.3, g49129, augustus_masked-scaffold13305-abinit-gene-0.2, g56774, maker-scaffold21375-snap-gene-0.3, g68726, g33639, g4122, g46334, g70447, g19871, g73179, g9823, g53845, maker-scaffold09813-augustus-gene-0.2, g27800, augustus_masked-scaffold02853-abinit-gene-0.1,
augustus_masked-scaffold06730-abinit-gene-0.1, g20328, g41995, g35535, maker-scaffold04195-augustus-gene-0.9, g1461, maker-scaffold11049-snap-gene-0.7, augustus_masked-scaffold11815-abinit-gene-0.0, augustus_masked-scaffold02334-abinit-gene-0.1, g9251, g36583, g17068, maker-scaffold14353-augustus-gene-0.7, g1945, augustus_masked-scaffold05304-abinit-gene-0.5, maker-scaffold01761-augustus-gene-0.27, g45976, g13467, g14021, g11956, g59846, maker-scaffold06126-augustus-gene-0.4, g25364, augustus_masked-scaffold03130-abinit-gene-0.0, g3160,
g54290, augustus_masked-scaffold27167-abinit-gene-0.0, augustus_masked-scaffold09102-abinit-gene-0.4, maker-scaffold00217-augustus-gene-0.29, g65306, g56834, g12024, augustus_masked-scaffold23085-abinit-gene-0.0, g16620, maker-scaffold00215-augustus-gene-0.35, maker-scaffold13372-augustus-gene-0.10, g69717, g35065, g43772, g8027, maker-scaffold11527-augustus-gene-0.6, g51877, g14983, g19036, g12097, g73004, g62391, g60000, g18292, maker-scaffold21482-augustus-gene-0.4,
augustus_masked-scaffold14716-abinit-gene-0.1, g57965, g52572, maker-scaffold00137-augustus-gene-0.31, g52745, maker-scaffold17055-augustus-gene-0.4, maker-scaffold22047-augustus-gene-0.2, g24662, maker-scaffold05485-snap-gene-0.21, g4296, g1153, g59352, maker-scaffold01305-augustus-gene-0.22, g644, g24050, augustus_masked-scaffold04320-abinit-gene-0.1, g12063, g34693, g35851, g15216, augustus_masked-scaffold00095-abinit-gene-0.3, g23911, g6494, g36587, g12260,
g10688, maker-scaffold00890-augustus-gene-0.32, g29172, maker-scaffold06658-augustus-gene-0.20, maker-scaffold03040-snap-gene-0.20, g56904, g19082, maker-scaffold15933-augustus-gene-0.8, g19537, maker-scaffold09686-augustus-gene-0.5, maker-scaffold00685-augustus-gene-0.35, g56148, maker-scaffold10369-augustus-gene-0.6, g48331, maker-scaffold01375-snap-gene-0.41, maker-scaffold10472-augustus-gene-0.6, g23986, maker-scaffold12995-snap-gene-0.5, maker-scaffold00661-augustus-gene-0.33, g8054, maker-scaffold02335-augustus-gene-0.25, g43847, g31712, snap_masked-scaffold12173-abinit-gene-0.8, g36066,
maker-scaffold04130-augustus-gene-0.28, g37980, maker-scaffold00204-snap-gene-0.35, maker-scaffold01810-augustus-gene-0.23, g63346, snap_masked-scaffold00264-abinit-gene-1.7, augustus_masked-scaffold04197-abinit-gene-0.5, g2156, g34318, maker-scaffold08779-snap-gene-0.12, maker-scaffold01611-snap-gene-0.33, maker-scaffold04373-snap-gene-0.15, g38404, augustus_masked-scaffold03441-abinit-gene-0.0, g13243, g18382, g9260, g58717, g55989, g37519, maker-scaffold00901-augustus-gene-0.34, augustus_masked-scaffold19241-abinit-gene-0.0, g37328, maker-scaffold01761-augustus-gene-0.25, augustus_masked-scaffold04462-abinit-gene-0.6,
maker-scaffold14132-snap-gene-0.7, maker-scaffold02149-snap-gene-0.33, g22551, g56310, g5650, maker-scaffold00356-snap-gene-0.35, g61343, snap_masked-scaffold04403-abinit-gene-0.10, g47623, g8760, g49271, maker-scaffold03927-augustus-gene-0.14, snap_masked-scaffold02140-abinit-gene-0.12, g69478, g15681, maker-scaffold05467-augustus-gene-0.15, g3820, maker-scaffold02881-augustus-gene-0.25, g39060, g30504, maker-scaffold05333-snap-gene-0.24, g15687, maker-scaffold12864-snap-gene-0.7, g38545, maker-scaffold02806-augustus-gene-0.21,
g56121, maker-scaffold03546-snap-gene-0.26, augustus_masked-scaffold02357-abinit-gene-0.10, g16289, maker-scaffold09921-augustus-gene-0.10, g39206, maker-scaffold00432-snap-gene-0.35, maker-scaffold00980-augustus-gene-0.35, g58772, g11447, maker-scaffold06762-augustus-gene-0.9, g50825, maker-scaffold00692-snap-gene-0.31, maker-scaffold03393-snap-gene-0.24, maker-scaffold02662-augustus-gene-0.25, maker-scaffold05898-augustus-gene-0.11, g5804, maker-scaffold00022-augustus-gene-1.34, g39545, augustus_masked-scaffold17444-abinit-gene-0.0, g26618, maker-scaffold05712-augustus-gene-0.10, maker-scaffold04026-augustus-gene-0.13, g65569, g20085,
g74170, g45361, maker-scaffold06064-augustus-gene-0.12, maker-scaffold03869-augustus-gene-0.30, g676, g18625, g57112, maker-scaffold07913-augustus-gene-0.2, maker-scaffold00523-snap-gene-0.33, maker-scaffold10161-augustus-gene-0.10, g11326, maker-scaffold04740-augustus-gene-0.16, g42168, augustus_masked-scaffold16298-abinit-gene-0.0, maker-scaffold19915-snap-gene-0.4, g9059, g7805, maker-scaffold00414-snap-gene-0.36, g14156, g22365, maker-scaffold07555-snap-gene-0.11, g73390, maker-scaffold03374-snap-gene-0.22, maker-scaffold00423-snap-gene-0.30, snap_masked-scaffold02226-abinit-gene-0.14,
g51998, g60531, g40618, g43437, g12083, g40773, maker-scaffold10855-snap-gene-0.11, g60311, g6210, maker-scaffold19482-snap-gene-0.7, g9514, g40372, g26100, maker-scaffold08112-snap-gene-0.12, g42965, g61442, g25214, g1487, maker-scaffold14700-augustus-gene-0.2, snap_masked-scaffold00047-abinit-gene-0.19, maker-scaffold22660-snap-gene-0.3, g5769, g41041, g53527, g68067,
g2085, g61238, g30208, g40174, augustus_masked-scaffold26150-abinit-gene-0.0, g40771, maker-scaffold00333-snap-gene-0.33, g24147, g53226, g69019, g30824, g40118, g47771, g27626, g2170, g20054, maker-scaffold09569-snap-gene-0.16, g37912, g4117, g54555, g35013, g45472, g61928, maker-scaffold17306-snap-gene-0.3, g20515,
g54965, g6960, g32163, g33576, maker-scaffold06650-snap-gene-0.20, augustus_masked-scaffold00636-abinit-gene-0.2, g18351, g38601, maker-scaffold07167-augustus-gene-0.11, g45883, g70046, maker-scaffold05257-augustus-gene-0.10, g75008, g5648, g57930, g982, g13229, g17847, g4635, maker-scaffold11374-augustus-gene-0.4, maker-scaffold04214-snap-gene-0.12, augustus_masked-scaffold10766-abinit-gene-0.2, g16496, snap_masked-scaffold04616-abinit-gene-0.13, g30500,
g8148, augustus_masked-scaffold16080-abinit-gene-0.0, g27017, maker-scaffold03224-snap-gene-0.17, augustus_masked-scaffold01491-abinit-gene-0.3, g62151, augustus_masked-scaffold00315-abinit-gene-1.6, g68558, maker-scaffold09694-augustus-gene-0.10, augustus_masked-scaffold41151-abinit-gene-0.0, snap_masked-scaffold08107-abinit-gene-0.6, maker-scaffold22808-snap-gene-0.5, g66413, maker-scaffold01398-snap-gene-0.40, g10916, g13734, snap_masked-scaffold21572-abinit-gene-0.2, g37085, g6432, augustus_masked-scaffold04142-abinit-gene-0.2, g40938, g70244, g67611, g55887, g2903,
g50830, maker-scaffold22068-snap-gene-0.4, augustus_masked-scaffold02620-abinit-gene-0.1, g18098, g28174, augustus_masked-scaffold00985-abinit-gene-0.8, maker-scaffold02084-augustus-gene-0.25, g2282, g34010, g21586, maker-scaffold04889-snap-gene-0.29, g2528, g14342, g44368, g41288, g64125, g20879, g8258, g15568, g40710, g23318, snap_masked-scaffold17955-abinit-gene-0.3, g59442, g75450, g14718,
g62371, augustus_masked-scaffold11095-abinit-gene-0.1, g9629, g8404, g50390, g14440, g61251, g52815, g26849, g27913, g22831, g14136, g57203, g11784, g26169, augustus_masked-scaffold04271-abinit-gene-0.10, maker-scaffold03594-augustus-gene-0.15, augustus_masked-scaffold03307-abinit-gene-0.6, g65475, augustus_masked-scaffold04581-abinit-gene-0.0, g32377, g52838, g43133, augustus_masked-scaffold05800-abinit-gene-0.1, maker-scaffold13726-snap-gene-0.9,
g38901, maker-scaffold06455-snap-gene-0.16, g54266, maker-scaffold00571-augustus-gene-0.33, g5355, g26248, maker-scaffold08106-snap-gene-0.9, maker-scaffold00528-snap-gene-0.41, maker-scaffold00721-snap-gene-0.26, g25959, g62752, g44152, g8065, g66394, g48498, g52394, augustus_masked-scaffold08328-abinit-gene-0.0, g29970, g21798, g15632, g13361, maker-scaffold05760-snap-gene-0.16, g12125, g49781, maker-scaffold08770-snap-gene-0.9,
g62626, snap_masked-scaffold00856-abinit-gene-0.16, snap_masked-scaffold06976-abinit-gene-0.7, g51633, augustus_masked-scaffold07650-abinit-gene-0.1, g18989, maker-scaffold08659-augustus-gene-0.10, augustus_masked-scaffold00457-abinit-gene-1.3, g23256, g56409, g1051, g41657, g9874, g15015, maker-scaffold10224-augustus-gene-0.8, g24981, g68719, snap_masked-scaffold01142-abinit-gene-0.22, g59014, g62770, g28623, maker-scaffold02540-snap-gene-0.26, maker-scaffold18602-augustus-gene-0.5, g17305, g46601,
maker-scaffold00662-snap-gene-0.39, maker-scaffold02324-snap-gene-0.38, g35949, g12561, augustus_masked-scaffold04612-abinit-gene-0.1, g56866, maker-scaffold02846-snap-gene-0.36, g17414, g46534, g72412, g39907, g33666, maker-scaffold02492-snap-gene-0.28, g48569, g4650, maker-scaffold01343-augustus-gene-0.30, g60898, g23312, g31577, maker-scaffold02259-augustus-gene-0.17, maker-scaffold03091-augustus-gene-0.21, g26377, g10625, snap_masked-scaffold02314-abinit-gene-0.8, maker-scaffold03002-augustus-gene-0.9,
g72759, g23396, g30826, g45456, snap_masked-scaffold04596-abinit-gene-0.11, g12911, maker-scaffold01575-augustus-gene-0.20, g32866, g24208, augustus_masked-scaffold07093-abinit-gene-0.3, g53824, g80317, g6296, g39709, g6457, g27502, maker-scaffold01049-augustus-gene-0.35, g2065, g33617, g29710, maker-scaffold06721-augustus-gene-0.10, maker-scaffold23429-augustus-gene-0.2, g26964, g75424, augustus_masked-scaffold21275-abinit-gene-0.0,
g20017, maker-scaffold03568-augustus-gene-0.13, g47335, g24718, g40131, g51138, g10327, g40756, g11941, g37021, maker-scaffold02300-snap-gene-0.28, g12558, g3109, g38026, g10294, maker-scaffold00390-augustus-gene-0.24, augustus_masked-scaffold12261-abinit-gene-0.0, g20421, maker-scaffold01056-snap-gene-0.36, g36146, g40024, maker-scaffold01404-snap-gene-0.47, g17984, g59133, g25181,
maker-scaffold01311-augustus-gene-0.28, maker-scaffold00363-snap-gene-0.36, maker-scaffold11638-snap-gene-0.5, g4327, augustus_masked-scaffold00772-abinit-gene-0.5, maker-scaffold00189-augustus-gene-0.41, g7666, g24911, maker-scaffold18791-snap-gene-0.2, maker-scaffold00210-snap-gene-0.26, augustus_masked-scaffold15620-abinit-gene-0.0, maker-scaffold04480-snap-gene-0.14, maker-scaffold02318-snap-gene-0.14, maker-scaffold00672-snap-gene-0.37, maker-scaffold08142-augustus-gene-0.9, maker-scaffold07375-snap-gene-0.20, augustus_masked-scaffold14831-abinit-gene-0.1, maker-scaffold06295-augustus-gene-0.9, g29683, g56359, augustus_masked-scaffold03480-abinit-gene-0.1, g74131, g28758, g63833, maker-scaffold04709-augustus-gene-0.21,
maker-scaffold09923-augustus-gene-0.1, maker-scaffold14018-snap-gene-0.7, g60677, g48472, g12388, augustus_masked-scaffold16296-abinit-gene-0.0, g27989, g21957, maker-scaffold00240-augustus-gene-1.25, g32464, g8808, g15556, g48719, augustus_masked-scaffold06932-abinit-gene-0.1, g7188, g70422, maker-scaffold23901-snap-gene-0.3, g40911, maker-scaffold11100-augustus-gene-0.9, maker-scaffold00727-snap-gene-0.47, maker-scaffold04951-augustus-gene-0.12, snap_masked-scaffold11393-abinit-gene-0.3, g18910, g8381, maker-scaffold01769-snap-gene-0.50,
snap_masked-scaffold11992-abinit-gene-0.5, snap_masked-scaffold09857-abinit-gene-0.4, g1344, g53050, augustus_masked-scaffold02288-abinit-gene-0.9, augustus_masked-scaffold04617-abinit-gene-0.1, g40810, g31625, g48084, maker-scaffold07758-augustus-gene-0.8, g19447, maker-scaffold01544-snap-gene-0.34, g54688, g19035, g52743, g30803, g19465, g19298, g4947, maker-scaffold08407-snap-gene-0.4, snap_masked-scaffold00858-abinit-gene-0.22, g65004, g70007, g61388, augustus_masked-scaffold00968-abinit-gene-0.0,
g24894, g31083, g42149, g40627, g78477, g14625, maker-scaffold17142-snap-gene-0.8, g58992, g702, maker-scaffold02474-augustus-gene-0.30, maker-scaffold00595-augustus-gene-0.24, snap_masked-scaffold01955-abinit-gene-0.16, g1086, augustus_masked-scaffold00326-abinit-gene-0.11, g8343, g41862, maker-scaffold09147-augustus-gene-0.6, g18926, g56653, g9475, maker-scaffold02993-snap-gene-0.23, maker-scaffold01330-snap-gene-0.38, maker-scaffold00620-snap-gene-0.46, maker-scaffold00524-augustus-gene-0.41, g23579,
maker-scaffold15022-snap-gene-0.4, g631, augustus_masked-scaffold07396-abinit-gene-0.0, g47640, maker-scaffold03849-augustus-gene-0.20, maker-scaffold02833-augustus-gene-0.28, snap_masked-scaffold03714-abinit-gene-0.11, maker-scaffold05161-augustus-gene-0.14, g73027, maker-scaffold01173-augustus-gene-0.25, g640, maker-scaffold18092-snap-gene-0.4, g42401, maker-scaffold02560-augustus-gene-0.19, g30576, augustus_masked-scaffold02994-abinit-gene-0.4, g51668, g49381, maker-scaffold02033-snap-gene-0.29, g17934, g57269, g54338, g12124, g60251, g5372,
augustus_masked-scaffold02758-abinit-gene-0.3, g57466, maker-scaffold00030-snap-gene-2.15, g44463, maker-scaffold00394-augustus-gene-0.32, maker-scaffold03073-snap-gene-0.22, g35657, augustus_masked-scaffold02105-abinit-gene-0.7, maker-scaffold07612-augustus-gene-0.6, g24581, g8734, g16672, maker-scaffold10856-augustus-gene-0.11, g21411, g11845, g32520, snap_masked-scaffold06479-abinit-gene-0.7, g73255, g23037, g13031, g21972, g4698, g5051, g34889, maker-scaffold01572-augustus-gene-0.30,
maker-scaffold10289-snap-gene-0.8, maker-scaffold09363-snap-gene-0.16, g52708, g18209, g23016, maker-scaffold05730-snap-gene-0.21, g43866, g16386, maker-scaffold01145-snap-gene-0.29, g16300, g5008, g72911, maker-scaffold09044-augustus-gene-0.6, g18732, g7342, maker-scaffold00419-snap-gene-0.41, maker-scaffold04305-augustus-gene-0.17, snap_masked-scaffold00448-abinit-gene-0.39, snap_masked-scaffold00312-abinit-gene-0.41, augustus_masked-scaffold06286-abinit-gene-0.0, g45023, maker-scaffold12090-augustus-gene-0.4, g31302, maker-scaffold00205-augustus-gene-1.23, augustus_masked-scaffold06929-abinit-gene-0.1,
g23359, maker-scaffold02734-snap-gene-0.12, g56192, g67278, maker-scaffold00856-augustus-gene-0.32, augustus_masked-scaffold03999-abinit-gene-0.1, snap_masked-scaffold00271-abinit-gene-0.17, g53007, augustus_masked-scaffold23466-abinit-gene-0.0, maker-scaffold05776-augustus-gene-0.13, g7785, maker-scaffold00013-augustus-gene-1.49, g36743, snap_masked-scaffold02297-abinit-gene-0.16, g20005, g75460, g6725, g58507, maker-scaffold02059-snap-gene-0.41, augustus_masked-scaffold03471-abinit-gene-0.3, g16282, g55279, g41576, g13345, g1755,
g26823, maker-scaffold00090-snap-gene-1.51, g14332, snap_masked-scaffold00386-abinit-gene-0.14, g57609, g56538, g16364, g27512, g20898, g59681, g69220, g42353, snap_masked-scaffold00054-abinit-gene-0.14, g70861, maker-scaffold06179-snap-gene-0.12, g53072, g30198, maker-scaffold00143-augustus-gene-0.29, g74793, g71417, g14041, g29586, g8991, maker-scaffold09801-augustus-gene-0.9, augustus_masked-scaffold00792-abinit-gene-0.5,
augustus_masked-scaffold23539-abinit-gene-0.0, snap_masked-scaffold00666-abinit-gene-0.24, g29493, g34115, g16592, g20307, g29266, augustus_masked-scaffold02046-abinit-gene-0.5, g70170, maker-scaffold35807-augustus-gene-0.3, augustus_masked-scaffold05631-abinit-gene-0.6, snap_masked-scaffold00699-abinit-gene-0.39, g59899, g76066, maker-scaffold04859-augustus-gene-0.19, g69586, g70406, snap_masked-scaffold00245-abinit-gene-1.19, g45818, maker-scaffold11048-snap-gene-0.5, maker-scaffold00992-snap-gene-0.47, g3610, g8338, g4370, augustus_masked-scaffold03290-abinit-gene-0.0,
augustus_masked-scaffold03101-abinit-gene-0.7, g25494, g48226, g79903, maker-scaffold14816-augustus-gene-0.6, maker-scaffold06180-augustus-gene-0.17, g39859, g34608, maker-scaffold00981-snap-gene-0.23, g21250, g37423, g6492, augustus_masked-scaffold20073-abinit-gene-0.0, g1504, maker-scaffold09175-augustus-gene-0.8, g68163, g63564, g17546, maker-scaffold04508-augustus-gene-0.9, maker-scaffold02443-augustus-gene-0.22, g38183, g910, maker-scaffold07837-augustus-gene-0.14, augustus_masked-scaffold01023-abinit-gene-0.4, g9651,
maker-scaffold00101-augustus-gene-1.37, g1430, maker-scaffold00978-snap-gene-0.47, g10359, g55630, maker-scaffold01027-snap-gene-0.46, maker-scaffold04517-augustus-gene-0.19, g3230, maker-scaffold09418-snap-gene-0.4, snap_masked-scaffold12685-abinit-gene-0.2, g39465, g48031, snap_masked-scaffold00036-abinit-gene-0.26, maker-scaffold00287-snap-gene-1.28, maker-scaffold03311-snap-gene-0.22, g49348, g57066, maker-scaffold06214-snap-gene-0.18, maker-scaffold00234-augustus-gene-0.29, g4771, g46274, augustus_masked-scaffold13583-abinit-gene-0.0, augustus_masked-scaffold04667-abinit-gene-0.6, augustus_masked-scaffold03308-abinit-gene-0.1, g61485,
g14002, g55691, g22960, g39053, maker-scaffold00412-augustus-gene-1.25, g59694, g30924, g12312, g57051, g36181, g3815, augustus_masked-scaffold02963-abinit-gene-0.7, maker-scaffold03581-augustus-gene-0.16, g64343, g16342, g35741, g34336, g66110, g5527, maker-scaffold00530-snap-gene-1.12, augustus_masked-scaffold24727-abinit-gene-0.0, g28517, g3470, maker-scaffold14435-snap-gene-0.2, g27883,
snap_masked-scaffold17128-abinit-gene-0.4, maker-scaffold01095-augustus-gene-0.36, g7357, g78893, g8836, maker-scaffold02251-augustus-gene-0.25, g68915, g20175, snap_masked-scaffold09014-abinit-gene-0.1, g59149, maker-scaffold02561-augustus-gene-0.17, g10865, g36388, snap_masked-scaffold02112-abinit-gene-0.6, g11227, g65443, g38565, g41056, maker-scaffold01092-snap-gene-0.45, maker-scaffold09572-augustus-gene-0.11, g67378, g41414, g2696, maker-scaffold09509-snap-gene-0.19, g2569,
maker-scaffold05820-snap-gene-0.15, maker-scaffold00726-snap-gene-0.29, g17853, g35850, g49651, g31016, maker-scaffold12885-augustus-gene-0.7, g12616, g16806, g63942, snap_masked-scaffold00662-abinit-gene-0.31, g2231, augustus_masked-scaffold02255-abinit-gene-0.0, g67414, g12309, g5007, maker-scaffold15624-augustus-gene-0.7, g1638, augustus_masked-scaffold11301-abinit-gene-0.4, g27756, g68344, g9187, maker-scaffold12678-snap-gene-0.9, maker-scaffold03923-augustus-gene-0.13, augustus_masked-scaffold09813-abinit-gene-0.0,
augustus_masked-scaffold10967-abinit-gene-0.2, g61373, maker-scaffold05100-snap-gene-0.17, g63180, g71199, maker-scaffold02392-snap-gene-0.26, g11583, g44516, augustus_masked-scaffold00065-abinit-gene-1.2, g58172, maker-scaffold01320-augustus-gene-0.34, g70750, g22219, snap_masked-scaffold02232-abinit-gene-0.15, g30057, g57844, g25931, g39722, g46834, g27246, g39685, g27266, g18643, g37620, g21749,
maker-scaffold05245-snap-gene-0.13, g57123, g54966, g63862, maker-scaffold02051-snap-gene-0.14, maker-scaffold03171-augustus-gene-0.22, g64515, g40564, maker-scaffold17698-snap-gene-0.3, g26015, g9639, g50128, g24697, g56104, maker-scaffold04203-snap-gene-0.20, g33735, g6112, augustus_masked-scaffold03181-abinit-gene-0.8, g67174, g15959, g7831, maker-scaffold34636-augustus-gene-0.3, g30904, g62019, g46555,
g21267, augustus_masked-scaffold05201-abinit-gene-0.1, g20513, g54429, g32793, maker-scaffold02640-snap-gene-0.9, g40579, snap_masked-scaffold00036-abinit-gene-0.24, maker-scaffold14980-augustus-gene-0.2, g73620, g21701, maker-scaffold01576-snap-gene-0.32, g1393, augustus_masked-scaffold10818-abinit-gene-0.0, maker-scaffold08325-augustus-gene-0.12, g30098, g51753, g17949, g27861, g36339, g9085, g39725, maker-scaffold01210-augustus-gene-0.37, g31631, g30305,
maker-scaffold00139-snap-gene-0.35, g14907, g3839, g9999, g19751, augustus_masked-scaffold01840-abinit-gene-0.12, g12035, augustus_masked-scaffold00010-abinit-gene-2.1, augustus_masked-scaffold01823-abinit-gene-0.5, maker-scaffold08831-augustus-gene-0.6, maker-scaffold05420-augustus-gene-0.11, g19593, maker-scaffold06113-snap-gene-0.13, g2641, g26085, augustus_masked-scaffold20572-abinit-gene-0.0, augustus_masked-scaffold00032-abinit-gene-2.3, maker-scaffold01069-snap-gene-0.38, g34170, maker-scaffold03360-augustus-gene-0.13, maker-scaffold02934-augustus-gene-0.36, g60106, g37351, g5766, augustus_masked-scaffold16086-abinit-gene-0.0,
g33366, g62800, maker-scaffold09745-augustus-gene-0.9, g43288, g38952, g37797, g47514, g64784, g74167, augustus_masked-scaffold13559-abinit-gene-0.1, augustus_masked-scaffold15438-abinit-gene-0.0, g40569, g1582, g26217, g78328, snap_masked-scaffold01279-abinit-gene-0.26, maker-scaffold01903-augustus-gene-0.21, maker-scaffold00796-augustus-gene-0.40, g39433, g4882, maker-scaffold02568-snap-gene-0.39, g41506, g40128, maker-scaffold00156-augustus-gene-0.28, maker-scaffold01056-augustus-gene-0.30

Regulon: maker-scaffold00227-augustus-gene-0.34 targets
